Reactions with no subsystem in unclassified Flavonifractor (metagenomic species pangenome msp_1323)
Subsystem of Gut microbiome atlas model msp_1323, a genome-scale metabolic model of unclassified Flavonifractor (metagenomic species pangenome msp_1323). It holds 191 reactions.

reaction | equation | compartment | EC | gene rule | PMID
rxn00106: Triphosphate phosphohydrolase | Phosphate + PPi -> H2O + Triphosphate | cytosol | 3.6.1.25, 3.6.1.1 | - | -
rxn00104: ATP:polyphosphate phosphotransferase | ADP + H+ + Triphosphate -> ATP + PPi | cytosol | 2.7.4.1 | - | -
rxn00142: S-Adenosyl-L-homocysteine aminohydrolase | NH3 + S-Inosyl-L-homocysteine -> H2O + S-Adenosyl-homocysteine + H+ | cytosol | 3.5.4.28 | - | -
rxn09557: uroporphyrinogen methyltransferase | 2 S-Adenosyl-L-methionine + UroporphyrinogenIII <-> 2 S-Adenosyl-homocysteine + 4 H+ + Sirohydrochlorin | cytosol | 2.1.1.107 | - | -
rxn14328: S-adenosyl-L-methionine:dTDP-3-amino-3,4,6-trideoxy-D-glucoseN-methyltransferase (dTDP-D-desosamine-forming) | 2 S-Adenosyl-L-methionine + dTDP-3-amino-3,4,6-trideoxy-D-glucose <-> 2 S-Adenosyl-homocysteine + dTDP-alpha-D-desosamine | cytosol | 2.1.1.- | - | -
rxn12221: sirohydrochlorin ferrochelatase | Fe2+ + Sirohydrochlorin <-> 2 H+ + Siroheme | cytosol | - | - | -
Biomass_Bacteria | 54.613 H2O + 59.98 ATP + 0.001787 NAD + 4.5e-05 NADH + 0.000335 NADPH + 0.000112 NADP + 0.000168 CoA + 0.01128 NH3 + 0.000223 FAD + 0.000223 Pyridoxal phosphate + 0.000223 S-Adenosyl-L-methionine + 0.000279 Acetyl-CoA + 0.2557 L-Glutamate + 0.000223 Heme + 0.003008 Mn2+ + 0.5953 Glycine + 0.003008 Zn2+ + 0.4991 L-Alanine + 0.2091 GTP + 0.3334 L-Lysine + 0.2342 L-Aspartate + 0.000223 GSH + 0.00376 Sulfate + 0.2874 L-Arginine + 0.1298 CTP + 0.2557 L-Glutamine + 0.2097 L-Serine + 0.000223 TPP + 0.003008 Cu2+ + 0.1493 L-Methionine + 0.1401 UTP + 0.004512 Ca2+ + 0.05523 L-Tryptophan + 0.18 L-Phenylalanine + 0.134 L-Tyrosine + 3.1e-05 Malonyl-CoA + 9.8e-05 Succinyl-CoA + 0.08899 L-Cysteine + 0.000223 Tetrahydrofolate + 0.004512 Cl- + 0.4378 L-Leucine + 0.02481 dATP + 0.03327 Putrescine + 0.0921 L-Histidine + 0.000223 5-10-Methylenetetrahydrofolate + 0.2148 L-Proline + 0.2342 L-Asparagine + 0.003008 Co2+ + 0.4119 L-Valine + 0.2465 L-Threonine + 0.000223 10-Formyltetrahydrofolate + 0.000223 Chorismate + 0.000223 Riboflavin + 0.02561 dGTP + 0.007519 Mg + 0.006744 Spermidine + 0.2823 L-Isoleucine + 0.000223 5-Methyltetrahydrofolate + 0.02561 dCTP + 0.02481 TTP + 0.000223 Siroheme + 5.5e-05 Bactoprenyl diphosphate + 0.006767 Fe2+ + 0.006767 fe3 + 0.001345 two linked disacharide tripeptide murein units (uncrosslinked, middle of chain) + 0.000605 two disacharide linked murein units, tripeptide crosslinked tetrapeptide (A2pm->D-ala) (middle of chain) + 0.005381 two linked disacharide tetrapeptide murein units (uncrosslinked, middle of chain) + 0.005448 two disacharide linked murein units, tetrapeptide corsslinked tetrapeptide (A2pm->D-ala) (middle of chain) + 0.000673 three disacharide linked murein units (tetrapeptide crosslinked tetrapeptide (A2pm->D-ala) & tetrapeptide corsslinked tetrapeptide (A2pm->D-ala)) (middle of chain) -> 59.81 ADP + 58.8062 Phosphate + 0.7498 PPi + 59.81 H+ + Biomass | cytosol | - | - | -
rxn00231: Acetamide amidohydrolase | H2O + Acetamide -> NH3 + Acetate | cytosol | 3.5.1.4 | - | -
rxn00972: Acetyl-CoA:citrate CoA-transferase | Acetyl-CoA + Citrate <-> Acetate + (3S)-Citryl-CoA | cytosol | 2.8.3.10 | - | -
rxn02740: (E)-Glutaconate CoA-transferase | Acetyl-CoA + Glutaconic acid <-> Acetate + Glutaconyl-1-CoA | cytosol | 2.8.3.12 | - | -
rxn00546: D-Mannitol-1-phosphate:NAD+ 5-oxidoreductase | NAD + D-mannitol-1-phosphate <-> NADH + H+ + D-fructose-6-phosphate | cytosol | 1.1.1.17 | - | -
rxn00551: Pyrophosphate:D-fructose-6-phosphate 1-phosphotransferase | PPi + D-fructose-6-phosphate -> Phosphate + H+ + D-fructose-1,6-bisphosphate | cytosol | 2.7.1.90 | - | -
rxn00554: CTP:D-fructose-6-phosphate 1-phosphotransferase | CTP + D-fructose-6-phosphate -> CDP + D-fructose-1,6-bisphosphate | cytosol | 2.7.1.11 | - | -
rxn00556: UTP:D-fructose-6-phosphate 1-phosphotransferase | UTP + D-fructose-6-phosphate -> UDP + D-fructose-1,6-bisphosphate | cytosol | 2.7.1.11 | - | -
rxn00557: ITP:D-fructose-6-phosphate 1-phosphotransferase | ITP + D-fructose-6-phosphate -> IDP + D-fructose-1,6-bisphosphate | cytosol | 2.7.1.11 | - | -
rxn00558: D-Glucose-6-phosphate ketol-isomerase | D-glucose-6-phosphate <-> D-fructose-6-phosphate | cytosol | 5.3.1.9 | - | -
rxn00559: D-Mannose-6-phosphate ketol-isomerase | D-mannose-6-phosphate <-> D-fructose-6-phosphate | cytosol | 5.3.1.8 | - | -
rxn00547: ATP:D-fructose 6-phosphotransferase | ATP + D-Fructose -> ADP + D-fructose-6-phosphate | cytosol | 2.7.1.1, 2.7.1.4 | - | -
rxn00743: Glycerone phosphate phosphohydrolase (alkaline optimum) | H2O + Glycerone-phosphate -> Phosphate + H+ + Glycerone | cytosol | 3.1.3.1 | - | -
rxn00909: 5-Methyltetrahyfrofolate:(acceptor) oxidoreductase | 5-10-Methylenetetrahydrofolate + FADH2 <-> FAD + 5-Methyltetrahydrofolate | cytosol | 1.5.1.20, 1.7.99.5 | - | -
rxn00950: Cystathionine L-homocysteine-lyase (deaminating) | H2O + Cystathionine <-> NH3 + Pyruvate + Homocysteine | cytosol | 4.4.1.8 | - | -
rxn02185: 2-Acetolactate pyruvate-lyase (carboxylating) | TPP + ALCTT <-> Pyruvate + 2-Hydroxyethyl-ThPP | cytosol | 2.2.1.6 | - | -
rxn05938 | CoA + Pyruvate + Oxidizedferredoxin -> CO2 + Acetyl-CoA + H+ + Reducedferredoxin | cytosol | 1.2.7.1 | - | -
rxn06673: Acetyl-CoA:carbon-dioxide ligase (ADP-forming) | Acetyl-CoA + Carboxybiotin-carboxyl-carrier protein -> Malonyl-CoA + Holo-[carboxylase] | cytosol | 6.4.1.2 | - | -
rxn05939: 2-oxoglutarate synthase (rev) | CO2 + H+ + Succinyl-CoA + Reducedferredoxin <-> CoA + 2-Oxoglutarate + Oxidizedferredoxin | cytosol | 1.2.7.3 | - | -
rxn02339: 4-Hydroxy-L-glutamate:2-oxoglutarate aminotransferase | 2-Oxoglutarate + 4-Hydroxy-L-glutamate <-> L-Glutamate + 4-Hydroxy-2-oxoglutarate | cytosol | 2.6.1.23, 2.6.1.1 | - | -
rxn11732 | NADH + 2-Oxoglutarate + H+ -> NAD + 2-Hydroxyglutarate | cytosol | 1.1.1.95 | - | -
rxn05759: Reduced ferredoxin:H+ oxidoreductase | 2 Oxidizedferredoxin + H2 -> 2 H+ + 2 Reducedferredoxin | cytosol | 1.12.7.2 | - | -
rxn05940: 2-oxobutanoate:ferredoxin 2-oxidoreductase (CoA-propionylating) | CoA + 2-Oxobutyrate + Oxidizedferredoxin <-> CO2 + H+ + Propionyl-CoA + Reducedferredoxin | cytosol | 1.2.7.1, 1.2.7.2 | - | -
rxn07193: 3-(indol-3-yl)pyruvate:ferredoxin oxidoreductase | CO2 + H+ + S-2-(Indol-3-yl)acetyl-CoA + Reducedferredoxin -> CoA + Indolepyruvate + Oxidizedferredoxin | cytosol | 1.2.7.8 | - | -
rxn10951: PDH2 | CoA + Pyruvate + FMN + H+ -> CO2 + Acetyl-CoA + FMNH2 | cytosol | 1.2.7.1 | - | -
rxn11007: TMDSf | 5-10-Methylenetetrahydrofolate + dUMP + FMNH2 <-> FMN + Tetrahydrofolate + dTMP | cytosol | 2.1.1.45 | - | -
rxn12707: 4-oxalcitromalate aldolase | 4-oxalcitromalate <-> Pyruvate + Oxaloacetate | cytosol | 4.1.3.17 | - | -
rxn90005 | Pyruvate + TTP <-> Phosphoenolpyruvate + dTDP | cytosol | 2.7.1.40 | - | -
rxn00460: UTP:pyruvate O2-phosphotransferase | UDP + Phosphoenolpyruvate -> Pyruvate + UTP | cytosol | 2.7.1.40 | - | -
rxn01347: UTP:Sedoheptulose 7-phosphate 1-phosphotransferase | UTP + Sedoheptulose7-phosphate -> UDP + Sedoheptulose 1,7-bisphosphate | cytosol | 2.7.1.11 | - | -
rxn09486: UDP-N-acetylglucosamine diphosphorylase | UTP + N-Acetyl-D-glucosamine1-phosphate <-> PPi + UDP-N-acetyl-D-galactosamine | cytosol | 2.7.7.23 | - | -
rxn09340: UDP-N-acetyl-D-galactosamine pyrophosphohydrolase (periplasm) | H2O + UDP-N-acetyl-D-galactosamine -> UMP + N-Acetyl-D-galactosamine 1-phosphate | cytosol | 3.6.1.45 | - | -
rxn03194: (S)-2-Aceto-2-hydroxybutanoate pyruvate-lyase (carboxylating) | 2-Oxobutyrate + 2-Hydroxyethyl-ThPP -> TPP + 2-Aceto-2-hydroxybutanoate | cytosol | 2.2.1.6 | - | -
rxn04676: D-xylulose-5-phosphate:thiamin diphosphate | TPP + D-Xylulose5-phosphate <-> Glyceraldehyde3-phosphate + 2-(1,2-Dihydroxyethyl)-TPP | cytosol | 2.2.1.1, 2.2.1.3 | - | -
rxn04678: D-Sedoheptulose-7-phosphate:thiamin diphosphate | TPP + Sedoheptulose7-phosphate <-> ribose-5-phosphate + 2-(1,2-Dihydroxyethyl)-TPP | cytosol | 2.2.1.1 | - | -
rxn00955: S-(5-deoxy-D-ribos-5-yl)-L-homocysteine homocysteine-lyase | H2O + S-Ribosylhomocysteine -> D-Ribose + Homocysteine | cytosol | 4.4.1.21 | - | -
rxn01346: CTP:Sedoheptulose 7-phosphate 1-phosphotransferase | CTP + Sedoheptulose7-phosphate -> CDP + Sedoheptulose 1,7-bisphosphate | cytosol | 2.7.1.11 | - | -
rxn01348: ITP:Sedoheptulose 7-phosphate 1-phosphotransferase | ITP + Sedoheptulose7-phosphate -> IDP + Sedoheptulose 1,7-bisphosphate | cytosol | 2.7.1.11 | - | -
rxn01562: Pyrimidine-5'-nucleotide phosphoribo(deoxyribo)hydrolase | H2O + Pyrimidine 5'-nucleotide -> 3 H+ + ribose-5-phosphate + Pyrimidine | cytosol | 3.2.2.10 | - | -
rxn01594: ATP:streptomycin 3''-adenylyltransferase | ATP + Streptomycin -> PPi + 3''-Adenylylstreptomycin | cytosol | 2.7.7.47 | - | -
rxn02023: (R)-10-Hydroxystearate 10-hydro-lyase | H2O + Oleate -> (R)-10-Hydroxystearate | cytosol | 4.2.1.53 | - | -
rxn02187: 2-Acetolactate methylmutase | 2-Oxo-3-hydroxyisovalerate -> ALCTT | cytosol | 5.4.99.3, 1.1.1.86 | - | -
rxn02195: 3'-Ribonucleotide phosphohydrolase | H2O + 3'-Ribonucleotide -> Phosphate + H+ + Ribonucleoside | cytosol | 3.1.3.6 | - | -
rxn02454: Nucleoside-2',3'-cyclic-phosphate 3'-nucleotidohydrolase | H2O + 2',3'-Cyclic nucleotide -> Nucleoside 3'-phosphate | cytosol | 3.1.4.16 | - | -
rxn02875: N-Acetylmuramoyl-Ala amidohydrolase | H2O + N-Acetylmuramoyl-Ala <-> L-Alanine + N-Acetyl-D-muramoate | cytosol | 3.5.1.28 | - | -
rxn14346: N-Acetylmuramoyl-Ala amidohydrolase | H2O + N-Acetylmuramoyl-Ala <-> L-Alanine + N-Acetylmuramate | cytosol | 3.5.1.28 | - | -
rxn02922: Trihexosylceramide N-acetylhexosaminohydrolase | H2O + Globoside -> N-Acetyl-D-chondrosamine + Trihexosylceramide | cytosol | 3.2.1.52 | - | -
rxn02936: 3-Phospho-D-erythronate hydro-lyase | 3-Phospho-D-erythronate <-> H2O + Phosphoenol-4-deoxy-3-tetrulosonate | cytosol | 4.2.1.11 | - | -
rxn03465: Acylneuraminyl hydrolase | H2O + GQ1 -> Neu5Ac + GT1b | cytosol | 3.2.1.18 | - | -
rxn03467 | H2O + GT1b -> Neu5Ac + GD1b | cytosol | 3.2.1.18 | - | -
rxn03891: trans-hexaprenyltranstransferase | Isopentenyldiphosphate + all-trans-Hexaprenyl diphosphate -> PPi + all-trans-Heptaprenyl diphosphate | cytosol | 2.5.1.30 | - | -
rxn04943: L-iditol:NAD+ 2-oxidoreductase | NADH + H+ + L-Sorbose -> NAD + L-Iditol | cytosol | 1.1.1.14 | - | -
rxn05030: di-trans,poly-cis-decaprenyl-diphosphate:isopentenyl-diphosphate | Isopentenyldiphosphate + all trans Decaprenyl diphosphate -> PPi + Bactoprenyl diphosphate | cytosol | 2.5.1.31 | - | -
rxn08958: murein polymerizing transglycosylase 2 (three linked units) | Undecaprenyl-diphospho-N-acetylmuramoyl--N-acetylglucosamine-L-ala-D-glu-meso-2-6-diaminopimeloyl-D-ala-D-ala + two linked disacharide pentapeptide murein units (uncrosslinked, middle of chain) <-> Bactoprenyl diphosphate + three linked disacharide pentapeptide murein units (uncrosslinked, middle of chain) | cytosol | - | - | -
rxn08889: murein crosslinking transpeptidase 1A:(A2pm->D-ala) (periplasm) | three linked disacharide pentapeptide murein units (uncrosslinked, middle of chain) <-> 2 D-Alanine + three disacharide linked murein units (pentapeptide crosslinked tetrapeptide (A2pm->D-ala) tetrapeptide corsslinked tetrapeptide (A2pm->D-ala)) (middle of chain) | cytosol | - | - | -
rxn08890: murein D,D-carboxypeptidase (murein5px4p) (periplasm) | H2O + two disacharide linked murein units, pentapeptide crosslinked tetrapeptide (A2pm->D-ala) (middle of chain) <-> D-Alanine + two disacharide linked murein units, tetrapeptide corsslinked tetrapeptide (A2pm->D-ala) (middle of chain) | cytosol | 3.4.16.4 | - | -
rxn08891: murein D,D-carboxypeptidase (murein5px4px4p) (periplasm) | H2O + three disacharide linked murein units (pentapeptide crosslinked tetrapeptide (A2pm->D-ala) tetrapeptide corsslinked tetrapeptide (A2pm->D-ala)) (middle of chain) <-> D-Alanine + three disacharide linked murein units (tetrapeptide crosslinked tetrapeptide (A2pm->D-ala) & tetrapeptide corsslinked tetrapeptide (A2pm->D-ala)) (middle of chain) | cytosol | 3.4.16.4 | - | -
rxn08892: murein D,D-carboxypeptidase (murein5p5p) (periplasm) | H2O + two linked disacharide pentapeptide murein units (uncrosslinked, middle of chain) <-> D-Alanine + two linked disacharide pentapeptide and tetrapeptide murein units (uncrosslinked, middle of chain) | cytosol | 3.4.16.4 | - | -
rxn08893: murein D,D-carboxypeptidase (murein5p4p) (periplasm) | H2O + two linked disacharide pentapeptide and tetrapeptide murein units (uncrosslinked, middle of chain) <-> D-Alanine + two linked disacharide tetrapeptide murein units (uncrosslinked, middle of chain) | cytosol | 3.4.16.4 | - | -
rxn08894: murein D,D-carboxypeptidase (murein5p3p) (periplasm) | H2O + two linked disacharide pentapeptide and tripeptide murein units (uncrosslinked, middle of chain) <-> D-Alanine + two linked disacharide tetrapeptide and tripeptide murein units (uncrosslinked, middle of chain) | cytosol | 3.4.16.4 | - | -
rxn08929: murein L,D-carboxypeptidase (murein4p3p) (periplasm) | H2O + two linked disacharide tetrapeptide and tripeptide murein units (uncrosslinked, middle of chain) <-> D-Alanine + two linked disacharide tripeptide murein units (uncrosslinked, middle of chain) | cytosol | 3.4.17.13 | - | -
rxn08897: murein D,D-endopeptidase (murein5px4p) (periplasm) | H2O + two disacharide linked murein units, pentapeptide crosslinked tetrapeptide (A2pm->D-ala) (middle of chain) <-> two linked disacharide pentapeptide and tetrapeptide murein units (uncrosslinked, middle of chain) | cytosol | - | - | -
rxn05050: 5'-ribonucleotide phosphohydrolase | H2O + 5'-Ribonucleotide -> Phosphate + H+ + Ribonucleoside | cytosol | 3.1.3.5 | - | -
rxn05247: FACOAL140(ISO) | ATP + CoA + H+ + fa1 -> PPi + AMP + fa1coa | cytosol | 6.2.1.3 | - | -
rxn05248: FACOAL150(anteiso) | ATP + CoA + H+ + fa4 -> PPi + AMP + fa4coa | cytosol | 6.2.1.3 | - | -
rxn05249: FACOAL150(ISO) | ATP + CoA + H+ + fa3 -> PPi + AMP + fa3coa | cytosol | 6.2.1.3 | - | -
rxn05250: FACOAL160(ISO) | ATP + CoA + H+ + fa6 -> PPi + AMP + fa6coa | cytosol | 6.2.1.3 | - | -
rxn05251: FACOAL170(anteiso) | ATP + CoA + H+ + fa12 -> PPi + AMP + fa12coa | cytosol | 6.2.1.3 | - | -
rxn05252: FACOAL170(ISO) | ATP + CoA + H+ + fa11 -> PPi + AMP + fa11coa | cytosol | 6.2.1.3 | - | -
rxn05457: tetradecanoyl-ACP:[acyl-carrier-protein] transferase | CoA + Myristoyl-ACP <-> Myristoyl-CoA + ACP | cytosol | 2.3.1.1 | - | -
rxn05733: cysteine synthase (Thiosulfate) | H2S2O3 + O-Acetyl-L-serine + trdrd -> Acetate + Sulfite + L-Cysteine + trdox | cytosol | 4.2.99.8, 2.5.1.47, 2.5.1.49 | - | -
rxn09631: thiazole phosphate synthesis (xylulose 5-phosphate), yeast-specific | Glycine + H+ + L-Cysteine + D-Xylulose5-phosphate + O-Acetyl-L-homoserine -> 3 H2O + CO2 + NH3 + Pyruvate + Acetate + GABA + 4-Methyl-5--2-phosphoethyl-thiazole | cytosol | - | - | -
rxn10003: phosphopantothenate-cysteine ligase | CTP + L-Cysteine + 4-phosphopantothenate -> Phosphate + H+ + CDP + (R)-4'-Phosphopantothenoyl-L-cysteine | cytosol | 6.3.2.5 | - | -
rxn05762: Chloride:hydrogen-peroxide oxidoreductase | H2O2 + 2 Cl- + 2 RH <-> 2 H2O + 2 RCl | cytosol | 1.11.1.10 | - | -
rxn13963: chloride:hydrogen-peroxide oxidoreductase | H2O2 + Cl- + RH <-> 2 H2O + RCl | cytosol | 1.11.1.10 | - | -
rxn05778 | NADH + NH3 + 2-Oxo acid -> H2O + NAD + alpha-Amino acid | cytosol | 1.4.1.1, 1.4.1.2, 1.4.1.3, 1.4.1.4, 1.4.1.5, 1.4.1.7, 1.4.1.8, 1.4.1.9, 1.4.1.10, 1.4.1.12, 1.4.1.15, 1.4.1.19, 1.4.1.20 | - | -
rxn05779 | NADPH + NH3 + 2-Oxo acid -> H2O + NADP + alpha-Amino acid | cytosol | 1.4.1.1, 1.4.1.2, 1.4.1.3, 1.4.1.4, 1.4.1.5, 1.4.1.7, 1.4.1.8, 1.4.1.9, 1.4.1.10, 1.4.1.12, 1.4.1.15, 1.4.1.19, 1.4.1.20 | - | -
rxn05874: Orthophosphoric-monoester phosphohydrolase (alkaline optimum) | H2O + Phosphate monoester -> Phosphate + Alcohol + H+ | cytosol | 3.1.3.1, 3.1.3.2 | - | -
rxn05934: L-Histidinal:NAD+ oxidoreductase | 2 NADH + H+ + L-Histidine -> H2O + 2 NAD + L-Histidinal | cytosol | 1.1.1.23 | - | -
rxn06108: NADH:ubiquinone oxidoreductase | NADH + H+ + Q -> NAD + QH2 | cytosol | 1.6.5.3 | - | -
rxn06182: Protein-tyrosine-phosphate phosphohydrolase | H2O + Protein tyrosine phosphate -> Phosphate + H+ + Protein tyrosine | cytosol | 3.1.3.48 | - | -
rxn06197: ATP:protein-L-histidine N(pi)-phosphotransferase | ADP + H+ + Protein N-pros-phosphohistidine -> ATP + Protein histidine | cytosol | 2.7.13.1 | - | -
rxn06209: UDP-N-acetyl-D-glucosamine:phosphatidylinositol | UDP-N-acetylglucosamine + 1-Phosphatidyl-myo-inositol <-> UDP + N-Acetyl-D-glucosaminylphosphatidylinositol | cytosol | 2.4.1.198 | - | -
rxn06394 | H2O + GM3 -> Neu5Ac + LacCer | cytosol | 3.2.1.18 | - | -
rxn06459: 5,10-Methylenetetrahydrofolate:tRNA-UpsiC | 5-10-Methylenetetrahydrofolate + FADH2 + tRNA UpsiC -> FAD + Tetrahydrofolate + tRNA TpsiC | cytosol | 2.1.1.74 | - | -
rxn06485: tRNA-guanine:queuine tRNA-ribosyltransferase | Base Q + tRNA guanine -> H+ + Guanine + tRNA queuine | cytosol | 2.4.2.29 | - | -
rxn06489: Monoamide of a dicarboxylic acid amidohydrolase | H2O + Monoamide of a dicarboxylic acid -> NH3 + Dicarboxylate | cytosol | 3.5.1.3 | - | -
rxn06522: Monocarboxylic acid amide amidohydrolase | H2O + Monocarboxylic acid amide -> NH3 + Carboxylic acid | cytosol | 3.5.1.4 | - | -
rxn06624: Aminoacyl-tRNA aminoacylhydrolase | H2O + N-Substituted aminoacyl-tRNA -> H+ + tRNA + N-Substituted amino acid | cytosol | 3.1.1.29 | - | -
rxn06648: 2'-Deoxyribonucleoside triphosphate:oxydized-thioredoxin | Ribonucleoside triphosphate + trdrd -> H2O + 2'-Deoxyribonucleoside triphosphate + trdox | cytosol | 1.17.4.2 | - | -
rxn06752 | H2O + GM2 -> Neu5Ac + GA2 | cytosol | 3.2.1.18 | - | -
rxn02495: beta-D-Galactosyl-1,4-beta-D-glucosylceramide | H2O + GA2 -> N-Acetyl-D-chondrosamine + LacCer | cytosol | 3.2.1.52 | - | -
rxn06760 | H2O + GD1a -> Neu5Ac + GM1 | cytosol | 3.2.1.18 | - | -
rxn06958: rubredoxin:superoxide oxidoreductase | 2 H+ + O2- + Reduced rubredoxin <-> H2O2 + Oxidized rubredoxin | cytosol | 1.15.1.2 | - | -
rxn07056 | H2O + Amide -> NH3 + Carboxylic acid | cytosol | 3.5.1.1, 3.5.1.2, 3.5.1.3, 3.5.1.4, 3.5.1.5, 3.5.1.6, 3.5.1.12, 3.5.1.19, 3.5.1.20, 3.5.1.29, 3.5.1.30, 3.5.1.35, 3.5.1.38, 3.5.1.42, 3.5.1.43, 3.5.1.44 | - | -
rxn07251: NADH:quinone oxidoreductase | NADH + H+ + Chinone -> NAD + Quinol | cytosol | 1.6.5.2 | - | -
rxn07846 | 2 GTP <-> 2 PPi + cdiGMP | cytosol | 4.6.1.- | - | -
rxn08129: Amylomaltase (maltohexaose) | Maltose + Maltohexaose <-> D-Glucose + Maltoheptaose | cytosol | 2.4.1.25 | - | -
rxn09502: Glucokinase | ATP + D-Glucose -> ADP + beta-D-Glucose 6-phosphate | cytosol | 2.7.1.2 | - | -
rxn08131: 4-amino-2-methyl-5-phosphomethylpyrimidine synthetase | H2O + NAD + AIR -> NADH + 2 Formate + 4 H+ + 4-Amino-5-phosphomethyl-2-methylpyrimidine | cytosol | - | - | -
rxn08171: arsenate reductase | 2 GSH + 2 H+ + Arsenate <-> H2O + Oxidized glutathione + Arsenite | cytosol | 1.20.4.1 | - | -
rxn08435: fatty-acyl-ACP hydrolase | H2O + Tetradecenoyl-ACP -> H+ + ACP + tetradecenoate | cytosol | 3.1.2.14 | - | -
rxn08451: fatty-acid-CoA ligase (tetradecenoate transport via vectoral Co-A coupling) | ATP + CoA + H+ + tetradecenoate -> PPi + AMP + Tetradecenoyl-CoA | cytosol | 6.2.1.3 | - | -
rxn08437: fatty-acyl-ACP hydrolase | H2O + Hexadecenoyl-ACP -> H+ + ACP + hexadecenoate | cytosol | 3.1.2.14 | - | -
rxn08453: fatty-acid-CoA ligase (hexadecenoate transport via vectoral Co-A coupling) | ATP + CoA + H+ + hexadecenoate -> PPi + AMP + Hexadecenoyl-CoA | cytosol | 6.2.1.3 | - | -
rxn08448: fatty-acid-CoA ligase (decanoate transport via vectoral Co-A coupling) | ATP + CoA + H+ + Decanoate -> PPi + AMP + Decanoyl-CoA | cytosol | 6.2.1.3 | - | -
rxn08449: fatty-acid-CoA ligase (dodecanoate transport via vectoral Co-A coupling) | ATP + CoA + H+ + ddca -> PPi + AMP + Lauroyl-CoA | cytosol | 6.2.1.3 | - | -
rxn08454: fatty-acid-CoA ligase (octadecanoate transport via vectoral Co-A coupling) | ATP + CoA + H+ + ocdca -> PPi + AMP + strcoa | cytosol | 6.2.1.3 | - | -
rxn08456: fatty-acid-CoA ligase (hexanoate transport via vectoral Co-A coupling) | ATP + CoA + H+ + Hexanoate -> PPi + AMP + Hexanoyl-CoA | cytosol | 6.2.1.3 | - | -
rxn08457: fatty-acid-CoA ligase (octanoate transport via vectoral Co-A coupling) | ATP + CoA + H+ + octanoate -> PPi + AMP + Octanoyl-CoA | cytosol | 6.2.1.3 | - | -
rxn08857: Lysyl-tRNA synthetase | ATP + L-Lysine + H+ + tRNA(Lys) -> PPi + AMP + L-Lysine-tRNA (Lys) | cytosol | 6.1.1.6 | - | -
rxn08926: murein L,D-carboxypeptidase (murein5px4p) (periplasm) | H2O + two disacharide linked murein units, pentapeptide crosslinked tetrapeptide (A2pm->D-ala) (middle of chain) <-> Ala-Ala + two disacharide linked murein units, tripeptide crosslinked tetrapeptide (A2pm->D-ala) (middle of chain) | cytosol | 3.4.17.13 | - | -
rxn08928: murein L,D-carboxypeptidase (murein5p5p) (periplasm) | H2O + two linked disacharide pentapeptide murein units (uncrosslinked, middle of chain) <-> Ala-Ala + two linked disacharide pentapeptide and tripeptide murein units (uncrosslinked, middle of chain) | cytosol | 3.4.17.13 | - | -
rxn09010: 5'-nucleotidase (dIMP) | H2O + dIMP -> Phosphate + H+ + Deoxyinosine | cytosol | 3.1.3.5 | - | -
rxn09108: Phosphatidylglycerol synthase (n-C12:0) | Glycerol-3-phosphate + CDP-1,2-didodecanoylglycerol <-> CMP + Phosphatidylglycerophosphate didodecanoyl | cytosol | 2.7.8.5 | - | -
rxn09109: Phosphatidylglycerol synthase (n-C14:0) | Glycerol-3-phosphate + CDP-1,2-ditetradecanoylglycerol <-> CMP + Phosphatidylglycerophosphate ditetradecanoyl | cytosol | 2.7.8.5 | - | -
rxn09110: Phosphatidylglycerol synthase (n-C14:1) | Glycerol-3-phosphate + CDP-1,2-ditetradec-7-enoylglycerol <-> CMP + Phosphatidylglycerophosphate ditetradec-7-enoyl | cytosol | 2.7.8.5 | - | -
rxn09111: Phosphatidylglycerol synthase (n-C16:0) | Glycerol-3-phosphate + CDP-1,2-dihexadecanoylglycerol -> CMP + Phosphatidylglycerophosphate dihexadecanoyl | cytosol | 2.7.8.5 | - | -
rxn09112: Phosphatidylglycerol synthase (n-C16:1) | Glycerol-3-phosphate + CDP-1,2-dihexadec-9-enoylglycerol <-> CMP + Phosphatidylglycerophosphate dihexadec-9-enoyl | cytosol | 2.7.8.5 | - | -
rxn09113: Phosphatidylglycerol synthase (n-C18:0) | Glycerol-3-phosphate + CDP-1,2-dioctadecanoylglycerol <-> CMP + Phosphatidylglycerophosphate dioctadecanoyl | cytosol | 2.7.8.5 | - | -
rxn09114: Phosphatidylglycerol synthase (n-C18:1) | Glycerol-3-phosphate + CDP-1,2-dioctadec-11-enoylglycerol <-> CMP + Phosphatidylglycerophosphate dioctadec-11-enoyl | cytosol | 2.7.8.5 | - | -
rxn09176: polyphosphate kinase | ATP + Phosphate + H+ <-> ADP + PPi | cytosol | 2.7.4.1 | - | -
rxn09341: UDP-N-acetyl-D-glucosamine pyrophosphohydrolase (periplasm) | H2O + UDP-N-acetylglucosamine -> UMP + N-Acetyl-D-glucosamine1-phosphate | cytosol | 3.6.1.45 | - | -
rxn09348: UDPgalactose pyrophosphohydrolase | H2O + UDP-galactose -> UMP + D-Galactose 1-phosphate | cytosol | 3.6.1.45 | - | -
rxn09355: UDP-D-glucuronate pyrophosphohydrolase (periplasm) | H2O + UDPglucuronate -> UMP + D-Glucuronate 1-phosphate | cytosol | 3.6.1.45 | - | -
rxn09395: L-sorbitol dehydrogenase (L-sorbose-producing) | NADH + H+ + L-Sorbose -> NAD + D-Gulitol | cytosol | 1.1.1.14 | - | -
rxn09445: fatty-acid--CoA ligase (n-C26:0), peroxisomal | ATP + CoA + H+ + hexacosanoate -> PPi + AMP + Hexacosanoyl-CoA | cytosol | 6.2.1.3 | - | -
rxn09446: fatty-acid--CoA ligase (n-C24:0), peroxisomal | ATP + CoA + H+ + tetracosanoate -> PPi + AMP + Lignoceroyl-CoA | cytosol | 6.2.1.3 | - | -
rxn09454: fatty-acyl-ACP hydrolase | H2O + Octadecynoyl-ACP -> H+ + ACP + octadecynoate | cytosol | 3.1.2.14 | - | -
rxn09447: fatty-acid--CoA ligase (octadecynoate) | ATP + CoA + H+ + octadecynoate -> PPi + AMP + Octadecynoyl-CoA | cytosol | 6.2.1.3 | - | -
rxn09455: fatty-acyl-ACP hydrolase | H2O + Octadecenoyl-ACP -> H+ + ACP + octadecenoate | cytosol | 3.1.2.14 | - | -
rxn08455: fatty-acid-CoA ligase (octadecenoate transport via vectoral Co-A coupling) | ATP + CoA + H+ + octadecenoate -> PPi + AMP + Octadecenoyl-CoA | cytosol | 6.2.1.3 | - | -
rxn09615: mevalonate kinase (gtp) | GTP + Mevalonic acid -> GDP + 5-phosphomevalonate | cytosol | 2.7.1.36 | - | -
rxn09889: dihydroxy-acid dehydratase (2,3-dihydroxy-3-methylpentanoate) | 2,3-Dihydroxy-3-methylvalerate -> H2O + (R)-2-Oxo-3-methylpentanoate | cytosol | 4.2.1.9 | - | -
rxn09952: alpha-amylase | Starch <-> Dextrin | cytosol | 3.2.1.1 | - | -
rxn09995: xylan 1,4-beta-xylosidase | H2O + 1,4-beta-D-Xylan <-> Xylose | cytosol | 3.2.1.37 | - | -
rxn10019: fatty-acid--CoA ligase (Iso-C16:1) | ATP + CoA + Fatty acid (Iso-C16:1) -> PPi + AMP + Iso-C16:1 CoA | cytosol | 6.2.1.3 | - | -
rxn10020: fatty-acid--CoA ligase (anteiso-C17:1) | ATP + CoA + Fatty acid (Anteiso-C17:1) -> PPi + AMP + Anteiso-C17:1 CoA | cytosol | 6.2.1.3 | - | -
rxn10021: fatty-acid--CoA ligase (Iso-C17:1) | ATP + CoA + Fatty acid (Iso-C17:1) -> PPi + AMP + Iso-C17:1 CoA | cytosol | 6.2.1.3 | - | -
rxn10054: dCMP deaminase (CMP) | H2O + CMP + H+ -> NH3 + UMP | cytosol | 3.5.4.12 | - | -
rxn10056: NAD kinase (GTP) | NAD + GTP -> NADP + GDP | cytosol | 2.7.1.23 | - | -
rxn10058: NAD kinase (dGTP) | NAD + dGTP -> NADP + dGDP | cytosol | 2.7.1.23 | - | -
rxn90002 | H+ + 3-Phosphoglycerate + dGTP <-> 1,3-Bisphospho-D-glycerate + dGDP | cytosol | 2.7.2.3 | - | -
rxn90003 | H+ + dATP + 3-Phosphoglycerate <-> dADP + 1,3-Bisphospho-D-glycerate | cytosol | 2.7.2.3 | - | -
rxn10060: NAD kinase (dTTP) | NAD + TTP -> NADP + dTDP | cytosol | 2.7.1.23 | - | -
rxn10192: CDP-glycerol:poly(glycerophosphate) glycerophosphotransferase | 45 CDPglycerol + N-Acetyl-beta-D-mannosaminyl-1,4-N-acetyl-D- glucosaminyldiphosphoundecaprenol -> 45 CMP + Prenol-45n teichoic acid | cytosol | 2.7.8.12 | - | -
rxn10259: isoheptadecanoyl-CDPdiacylglycerol:sn-glycerol-3-phosphate 3-phosphatidyltransferase | Glycerol-3-phosphate + CDP-1,2-diisoheptadecanoylglycerol -> CMP + Diisoheptadecanoylphosphatidylglycerophosphate | cytosol | 2.7.8.5 | - | -
rxn10260: anteisoheptadecanoyl-CDPdiacylglycerol:sn-glycerol-3-phosphate 3-phosphatidyltransferase | Glycerol-3-phosphate + CDP-1,2-dianteisoheptadecanoylglycerol -> CMP + Dianteisoheptadecanoylphosphatidylglycerophosphate | cytosol | 2.7.8.5 | - | -
rxn10261: isotetradecanoyl-CDPdiacylglycerol:sn-glycerol-3-phosphate 3-phosphatidyltransferase | Glycerol-3-phosphate + CDP-1,2-diisotetradecanoylglycerol -> CMP + Diisotetradecanoylphosphatidylglycerophosphate | cytosol | 2.7.8.5 | - | -
rxn10262: isopentadecanoyl-CDPdiacylglycerol:sn-glycerol-3-phosphate 3-phosphatidyltransferase | Glycerol-3-phosphate + CDP-1,2-diisopentadecanoylglycerol -> CMP + Diisopentadecanoylphosphatidylglycerophosphate | cytosol | 2.7.8.5 | - | -
rxn10263: anteisopentadecanoyl-CDPdiacylglycerol:sn-glycerol-3-phosphate 3-phosphatidyltransferase | Glycerol-3-phosphate + CDP-1,2-dianteisopentadecanoylglycerol -> CMP + Dianteisopentadecanoylphosphatidylglycerophosphate | cytosol | 2.7.8.5 | - | -
rxn10264: isohexadecanoyl-CDPdiacylglycerol:sn-glycerol-3-phosphate 3-phosphatidyltransferase | Glycerol-3-phosphate + CDP-1,2-diisohexadecanoylglycerol -> CMP + Diisohexadecanoylphosphatidylglycerophosphate | cytosol | 2.7.8.5 | - | -
rxn10289: palmitoyl-lipoteichoic acid synthesis (n=24), linked, unsubstituted | 24 CDPglycerol + Diglucosyl-1,2 dipalmitoylglycerol -> 24 CMP + Palmitoyllipoteichoic acid (n=24), linked, unsubstituted | cytosol | 2.7.8.12 | - | -
rxn10290: myristoyl-lipoteichoic acid synthesis (n=24), linked, unsubstituted | 24 CDPglycerol + Diglucosyl-1,2 dimyristoylglycerol -> 24 CMP + Myristoyllipoteichoic acid (n=24), linked, unsubstituted | cytosol | 2.7.8.12 | - | -
rxn10291: stearoyl-lipoteichoic acid synthesis (n=24), linked, unsubstituted | 24 CDPglycerol + Diglucosyl-1,2 distearoylglycerol -> 24 CMP + Stearoyllipoteichoic acid (n=24), linked, unsubstituted | cytosol | 2.7.8.12 | - | -
rxn10292: isoheptadecanoyl-lipoteichoic acid synthesis (n=24), linked, unsubstituted | 24 CDPglycerol + Diglucosyl-1,2 diisoheptadecanoylglycerol -> 24 CMP + Isoheptadecanoyllipoteichoic acid (n=24), linked, unsubstituted | cytosol | 2.7.8.12 | - | -
rxn10293: anteisoheptadecanoyl-lipoteichoic acid synthesis (n=24), linked, unsubstituted | 24 CDPglycerol + Diglucosyl-1,2 dianteisoheptadecanoylglycerol -> 24 CMP + Anteisoheptadecanoyllipoteichoic acid (n=24), linked, unsubstituted | cytosol | 2.7.8.12 | - | -
rxn10294: isotetradecanoyl-lipoteichoic acid synthesis (n=24), linked, unsubstituted | 24 CDPglycerol + Diglucosyl-1,2 diisotetradecanoylglycerol -> 24 CMP + Isotetradecanoyllipoteichoic acid (n=24), linked, unsubstituted | cytosol | 2.7.8.12 | - | -
rxn10295: isopentadecanoyl-lipoteichoic acid synthesis (n=24), linked, unsubstituted | 24 CDPglycerol + Diglucosyl-1,2 diisopentadecanoylglycerol -> 24 CMP + Isopentadecanoyllipoteichoic acid (n=24), linked, unsubstituted | cytosol | 2.7.8.12 | - | -
rxn10296: anteisopentadecanoyl-lipoteichoic acid synthesis (n=24), linked, unsubstituted | 24 CDPglycerol + Diglucosyl-1,2 dianteisopentadecanoylglycerol -> 24 CMP + Anteisopentadecanoyllipoteichoic acid (n=24), linked, unsubstituted | cytosol | 2.7.8.12 | - | -
rxn10297: isohexadecanoyl-lipoteichoic acid synthesis (n=24), linked, unsubstituted | 24 CDPglycerol + Diglucosyl-1,2 diisohexadecanoylglycerol -> 24 CMP + Isohexadecanoyllipoteichoic acid (n=24), linked, unsubstituted | cytosol | 2.7.8.12 | - | -
rxn10363: glycogen phosphorylase | Phosphate + H+ + branching glycogen <-> Glucose-1-phosphate + glycogen(n-1)branch | cytosol | 2.4.1.1 | - | -
rxn05740: cpd00155 phosphorylase | Phosphate + H+ + Glycogen <-> Glucose-1-phosphate + glycogen(n-1) | cytosol | 2.4.1.1 | - | -
rxn08615: glycogen synthase (ADPGlc) | ADPglucose + glycogen(n-1) <-> ADP + Glycogen | cytosol | 2.4.1.21 | - | -
rxn10404: fatty-acid--CoA ligase (Iso-C14:0) | ATP + CoA + H+ + fa1 -> PPi + AMP + Iso-C14:0 CoA | cytosol | 6.2.1.3 | - | -
rxn10405: fatty-acid--CoA ligase (anteiso-C15:0) | ATP + CoA + H+ + fa4 -> PPi + AMP + Anteiso-C15:0 CoA | cytosol | 6.2.1.3 | - | -
rxn10406: fatty-acid--CoA ligase (Iso-C15:0) | ATP + CoA + H+ + fa3 -> PPi + AMP + Iso-C15:0 CoA | cytosol | 6.2.1.3 | - | -
rxn10407: fatty-acid--CoA ligase (Iso-C16:0) | ATP + CoA + H+ + fa6 -> PPi + AMP + Iso-C16:0 CoA | cytosol | 6.2.1.3 | - | -
rxn10408: fatty-acid--CoA ligase (anteiso-C17:0) | ATP + CoA + H+ + fa12 -> PPi + AMP + Anteiso-C17:0 CoA | cytosol | 6.2.1.3 | - | -
rxn10409: fatty-acid--CoA ligase (Iso-C17:0) | ATP + CoA + H+ + fa11 -> PPi + AMP + Iso-C17:0 CoA | cytosol | 6.2.1.3 | - | -
rxn10790: Ferrochelatase | Protoporphyrin + Iron(II) mycobactin T <-> Heme + 2 H+ + mycobactin T | cytosol | - | - | -
rxn12218: ferrochelatase | Fe2+ + Protoporphyrin <-> Heme + 2 H+ | cytosol | - | - | -
rxn10798: Mycobactin Fe transfer | Iron(II) mycobactin T <-> Fe2+ + mycobactin T | cytosol | - | - | -
rxn11599 | H2O + Penicillin G -> H+ + Benzylpenicilloic acid | cytosol | 3.5.2.6 | - | -
rxn12778: adenine phosphoribosyltransferase | PPi + AICAR <-> PRPP + C04051 | cytosol | 2.4.2.7 | - | -
rxn13420: 3-Hydroxybutyryl-CoA-hydratase | H2O + Crotonyl-CoA <-> 3-Hydroxybutyryl-CoA | cytosol | - | - | -
rxn13421: 3-Hydroxybutyryl-CoA-reductase | NAD + 3-Hydroxybutyryl-CoA <-> NADH + H+ + Acetoacetyl-CoA | cytosol | - | - | -
rxn13906: Spermidine dehydrogenase | 4-Aminobutanal + 1,3-Propanediamine + FADH2 -> H2O + FAD + Spermidine | cytosol | - | - | -
rxn13936: Peptidoglycan subunit synthesis | 2 Undecaprenyl-diphospho-N-acetylmuramoyl--N-acetylglucosamine-L-ala-D-glu-meso-2-6-diaminopimeloyl-D-ala-D-ala -> 2 H+ + 2 Bactoprenyl diphosphate + two linked disacharide pentapeptide murein units (uncrosslinked, middle of chain) | cytosol | - | - | -
rxn14093: ATP:N-acetyl-D-hexosamine 1-phosphotransferase | ATP + N-Acetyl-D-hexosamine <-> ADP + N-Acetyl-alpha-D-hexosamine 1-phosphate | cytosol | 2.7.1.162 | - | -
rxn06195: S-Adenosyl-L-methionine:protein-L-glutamate O-methyltransferase | S-Adenosyl-L-methionine + Protein glutamate -> S-Adenosyl-homocysteine + Protein glutamate methyl ester | cytosol | 2.1.1.80 | - | -
rxn06196: Protein-L-glutamate-O4-methyl-ester acylhydrolase | H2O + Protein glutamate methyl ester <-> H+ + Methanol + Protein glutamate | cytosol | 3.1.1.61 | - | -
rxn08519: flavodoxin reductase (NADPH) | NADPH + H+ + flavodoxin (oxidized) <-> NADP + flavodoxin (reduced) | cytosol | 1.18.1.2 | - | -
rxn09235: ribonucleoside-triphosphate reductase (ATP) (flavodoxin) | ATP + flavodoxin (reduced) <-> H2O + dATP + flavodoxin (oxidized) | cytosol | - | - | -
rxn09237: ribonucleoside-triphosphate reductase (CTP) (flavodoxin) | CTP + flavodoxin (reduced) <-> H2O + dCTP + flavodoxin (oxidized) | cytosol | - | - | -